A KEGG organism pathway
Organism: Erysipelothrix enhydrae (Prokaryotes > Bacteria > other Bacillota > Erysipelothrix)
Genes are placed on KEGG's reference pathway by orthology. The organism may not use every step.
Only part of this genome's gene assignments is listed here.

[Reactions]
- 1-Hydroxymethylnaphthalene => 1-Naphthaldehyde. 1-Hydroxymethylnaphthalene + NAD+ <=> 1-Naphthaldehyde + NADH + H+ (R06917, EC 1.1.1.1). Catalysed by acetaldehyde dehydrogenase / alcohol dehydrogenase: adhE (LLS04_01520).
- (2-Naphthyl)methanol => 2-Naphthaldehyde. (2-Naphthyl)methanol + NAD+ <=> 2-Naphthaldehyde + NADH + H+ (R06927, EC 1.1.1.1). Catalysed by acetaldehyde dehydrogenase / alcohol dehydrogenase: adhE.

This pathway is Naphthalene degradation - Erysipelothrix enhydrae.
KEGG pathway eeh00626
Class: Metabolism > Xenobiotics biodegradation and metabolism
